# Cytoskeleton in muscle cells - Nipponia nippon (crested ibis)
KEGG pathway nni04820
Organism: Nipponia nippon (crested ibis) (Eukaryotes > Animals > Birds > other Neoaves)
Projected from a reference pathway through KEGG orthologs, so not all of it need apply to this organism.
Class: Cellular Processes > Cell motility

## Genes
  ITGA1 (104008507): integrin alpha-1 [K06480]
  ATP1A1 (104008633): sodium/potassium-transporting ATPase subunit alpha-1 [K01539; EC 7.2.2.13]
  TNNC1 (104008698): troponin C, slow skeletal and cardiac muscles isoform X1 [K05865]
  SYNE1 (104008864): nesprin-1-like [K19326]
  LAMA2 (104008903): laminin subunit alpha-2 [K05637]
  AGRN (104008971): agrin [K06254]
  ENO1 (104008973): alpha-enolase isoform X1 [K01689; EC 4.2.1.11]
  TPM2 (104009105): tropomyosin beta chain [K10374]
  THBS4 (104009111): thrombospondin-4 [K04659]
  COL6A2 (104009120): collagen alpha-2(VI) chain [K06238]
  COL6A1 (104009122): collagen alpha-1(VI) chain [K06238]
  TRIM54 (104009151): tripartite motif-containing protein 54 [K10653]
  104009401: actin, alpha skeletal muscle B-like isoform X1 [K12314]
  CSRP3 (104009412): cysteine and glycine-rich protein 3 [K09377]
  AMPD3 (104009454): AMP deaminase 3 isoform X1 [K01490; EC 3.5.4.6]
  ENO2 (104009458): gamma-enolase isoform X1 [K01689; EC 4.2.1.11]
  ZYX (104009556): zyxin [K06273]
  SDC4 (104009563): syndecan-4 [K16338]
  COL9A3 (104009611): collagen alpha-3(IX) chain [K08131]
  DAAM1 (104009676): LOW QUALITY PROTEIN: disheveled-associated activator of morphogenesis 1 [K04512]
  AMPD2 (104009730): AMP deaminase 2 [K01490; EC 3.5.4.6]
  NEB (104009797): nebulin-like [K18267]
  MYL1 (104009892): myosin light chain 1/3, skeletal muscle isoform isoform X1 [K05738]
  ITGB3 (104009899): integrin beta-3 [K06493]
  JUP (104009913): junction plakoglobin [K10056]
  COL6A3 (104009985): collagen alpha-3(VI) chain [K06238]
  ITGA6 (104010032): integrin alpha-6 [K06485]
  ITGB6 (104010043): integrin beta-6 isoform X1 [K06589]
  DES (104010052): desmin [K07610]
  SYNE2 (104010133): LOW QUALITY PROTEIN: nesprin-2 [K19346]
  FN1 (104010144): fibronectin [K05717]
  ITGA4 (104010282): integrin alpha-4 [K06483]
  TTN (104010285): titin [K12567; EC 2.7.11.1]
  AMPD1 (104010331): AMP deaminase 1 [K01490; EC 3.5.4.6]
  CAPZA1 (104010355): F-actin-capping protein subunit alpha-1 [K10364]
  TNNI2 (104010371): troponin I, fast skeletal muscle [K12043]
  TNNT3 (104010779): troponin T, fast skeletal muscle [K12046]
  CSRP2 (104010981): cysteine and glycine-rich protein 2 isoform X1 [K09377]
  MYH10 (104011027): myosin-10 isoform X1 [K10352]
  CSRP1 (104011080): cysteine and glycine-rich protein 1 isoform X1 [K09377]
  TNNI1 (104011081): troponin I, slow skeletal muscle [K10371]
  TNNT2 (104011082): LOW QUALITY PROTEIN: troponin T, cardiac muscle [K12045]
  MYBPH (104011110): myosin-binding protein H [K24494]
  CAPZB (104011178): F-actin-capping protein subunit beta isoform X1 [K10365]
  ACTN2 (104011390): alpha-actinin-2 isoform X1 [K21073]
  FMN2 (104011570): LOW QUALITY PROTEIN: formin-2 [K02184]
  DCN (104011646): decorin [K04660]
  LMOD2 (104011820): leiomodin-2 [K22030]
  LMNA (104011915): lamin [K12641]
  TPM3 (104011981): tropomyosin alpha-3 chain isoform X1 [K09290]
  FMNL3 (104011992): formin-like protein 3 [K23957]
  PDLIM4 (104012011): PDZ and LIM domain protein 4 [K23353]
  COL1A1 (104012250): collagen alpha-1(I) chain [K06236]
  MYL4 (104012258): myosin light chain 4 [K12750]
  ITGA3 (104012301): integrin alpha-3 [K06482]
  SGCA (104012305): alpha-sarcoglycan [K12565]
  FMNL2 (104012345): formin-like protein 2 [K23957]
  104012361: nebulin-like [K18267]
  ELN (104012454): LOW QUALITY PROTEIN: elastin [K14211]
  ITGA2 (104012504): integrin alpha-2 [K06481]
  COL4A1 (104012564): collagen alpha-1(IV) chain [K06237]
  COL4A2 (104012565): LOW QUALITY PROTEIN: collagen alpha-2(IV) chain [K06237]
  ATP1A2 (104012600): LOW QUALITY PROTEIN: sodium/potassium-transporting ATPase subunit alpha-2 [K01539; EC 7.2.2.13]
  FBLN1 (104012665): fibulin-1 [K17307]
  SSPN (104012695): LOW QUALITY PROTEIN: sarcospan [K22194]
  ANKRD2 (104012762): ankyrin repeat domain-containing protein 2 [K21434]
  DIAPH3 (104012799): protein diaphanous homolog 3 [K05745]
  FHL1 (104012875): four and a half LIM domains protein 1 isoform X1 [K14365]
  DIAPH2 (104012943): protein diaphanous homolog 2 [K05741]
  NEBL (104013030): nebulette [K25865]
  CUNH10orf71 (104013200): LOW QUALITY PROTEIN: uncharacterized protein C10orf71 homolog [K28413]
  VIM (104013311): vimentin [K07606]
  ITGA8 (104013324): integrin alpha-8 [K06584]
  MYBPC1 (104013381): myosin-binding protein C, slow-type [K12557]
  LDB3 (104013449): LIM domain-binding protein 3-like isoform X1 [K19867]
  104013450: LIM domain-binding protein 3-like [K19867]
  MYPN (104013477): myopalladin [K22028]
  ANK3 (104013534): ankyrin-3 [K09259]
  CAPZA2 (104013587): F-actin-capping protein subunit alpha-2 [K10364]
  COMP (104013690): cartilage oligomeric matrix protein [K04659]
  104013792: nesprin-1-like [K19326]
  MYOM2 (104013832): myomesin-2 [K24495]
  ANKRD1 (104013937): ankyrin repeat domain-containing protein 1 [K21433]
  ITGB8 (104013946): integrin beta-8 [K06591]
  COL1A2 (104014017): collagen alpha-2(I) chain [K06236]
  SGCE (104014039): epsilon-sarcoglycan [K27061]
  MYH15 (104014119): myosin-15 [K24220]
  SPTBN2 (104014143): spectrin beta chain, non-erythrocytic 2-like [K23932]
  ATP1B1 (104014150): sodium/potassium-transporting ATPase subunit beta-1 [K01540]
  MYOZ3 (104014204): myozenin-3 [K26050]
  SGCD (104014223): delta-sarcoglycan [K12563]
  ACTG1 (104014277): actin, cytoplasmic 2 isoform X1 [K05692]
  COL5A2 (104014399): collagen alpha-2(V) chain [K19721]
  COL3A1 (104014405): collagen alpha-1(III) chain [K19720]
  TMOD4 (104014456): LOW QUALITY PROTEIN: tropomodulin-4 [K10370]
  ITGA10 (104014465): integrin alpha-10 [K06586]
  MYH3 (104014559): myosin-3 [K24220]
  SDC1 (104014723): syndecan-1 [K06257]
  104014744: myosin heavy chain, skeletal muscle, adult-like [K24220]
  SYNE3 (104014804): nesprin-3 [K21761]
  LMOD1 (104014909): leiomodin-1 [K22030]
  MYH11 (104015029): LOW QUALITY PROTEIN: myosin-11 [K10352]
  SUN1 (104015071): SUN domain-containing protein 1 [K19347]
  ACTB (104015100): actin, cytoplasmic 1 isoform X1 [K05692]
  ITGAV (104015304): integrin alpha-V [K06487]
  FLNC (104015311): LOW QUALITY PROTEIN: filamin-C-like [K27393]
  104015314: tropomyosin alpha-4 chain-like isoform X1 [K10374]
  104015316: LOW QUALITY PROTEIN: talin-1-like [K06271]
  TNNI3 (104015333): LOW QUALITY PROTEIN: troponin I, cardiac muscle-like [K12044]
  COL11A1 (104015524): collagen alpha-1(XI) chain [K19721]
  COL24A1 (104015578): collagen alpha-1(XXIV) chain [K19721]
  MYOM1 (104015767): LOW QUALITY PROTEIN: myomesin-1 [K24495]
  SDC3 (104015865): syndecan-3 [K16337]
  ACTC1 (104015900): actin, alpha cardiac muscle 1 isoform X1 [K12314]
  ATP1B3 (104016486): sodium/potassium-transporting ATPase subunit beta-3 [K01540]
  COL4A3 (104016493): collagen alpha-3(IV) chain [K06237]
  COL4A4 (104016495): LOW QUALITY PROTEIN: collagen alpha-4(IV) chain [K06237]
  SDC2 (104016510): syndecan-2 [K16336]
  104016716: actin, cytoplasmic type 5 isoform X1 [K05692]
  TLN2 (104016752): talin-2 [K06271]
  TMEM43 (104016883): transmembrane protein 43 [K27488]
  LMOD3 (104016927): leiomodin-3 [K22030]
  ITGA11 (104017039): integrin alpha-11 [K06587]
  FBN1 (104017131): fibrillin-1 [K06825]
  TMOD2 (104017146): tropomodulin-2 [K10370]
  TMOD3 (104017147): tropomodulin-3 [K10370]
  104017250: lamin-L(III)-like [K07611]
  ANK2 (104017515): ankyrin-2 [K09255]
  COL11A2 (104017649): LOW QUALITY PROTEIN: collagen alpha-2(XI) chain [K19721]
  LAMA1 (104017673): LOW QUALITY PROTEIN: laminin subunit alpha-1 [K05637]
  TCAP (104017684): telethonin [K19879]
  ACTA1 (104017736): actin, alpha skeletal muscle [K10354]
  MYOM3 (104017738): myomesin-3 [K24495]
  MYOZ1 (104017772): myozenin-1 [K26050]
  COL9A2 (104017777): collagen alpha-2(IX) chain [K08131]
  FHL3 (104017805): four and a half LIM domains protein 3 [K24414]
  TRIM63 (104017845): E3 ubiquitin-protein ligase TRIM63 [K10655; EC 2.3.2.27]
  THBS2 (104017909): thrombospondin-2 [K04659]
  CAPZA3 (104017965): F-actin-capping protein subunit alpha-3 [K10364]
  SNTB1 (104018014): beta-1-syntrophin [K24064]
  104018163: desmocollin-2-like [K07601]
  TNNC2 (104018338): troponin C, skeletal muscle [K12042]
  COL5A3 (104018407): collagen alpha-3(V) chain [K19721]
  MYOT (104018455): myotilin [K19875]
  TLN1 (104018465): LOW QUALITY PROTEIN: talin-1-like [K06271]
  COL6A6 (104018487): LOW QUALITY PROTEIN: collagen alpha-6(VI) chain [K06238]
  104018488: LOW QUALITY PROTEIN: collagen alpha-4(VI) chain-like [K06238]
  TRIM55 (104018497): tripartite motif-containing protein 55 [K10654]
  PLEC (104018573): LOW QUALITY PROTEIN: plectin [K10388]
  PDLIM1 (104018578): PDZ and LIM domain protein 1 isoform X1 [K23353]
  ITGA9 (104018657): integrin alpha-9 [K06585]
  TPM4 (104018733): tropomyosin alpha-4 chain isoform X1 [K10375]
  FBN3 (104018754): fibrillin-3 [K23342]
  ITGB5 (104018787): integrin beta-5 [K06588]
  104018848: myosin-3-like [K24220]
  FMNL1 (104018915): formin-like protein 1 [K23957]
  ITGA2B (104018919): integrin alpha-IIb [K06476]
  PDLIM7 (104018950): PDZ and LIM domain protein 7 [K19867]
  ATP1B4 (104019090): protein ATP1B4 [K01540]
  MYOZ2 (104019131): myozenin-2 isoform X1 [K26050]
  SYNPO2 (104019132): synaptopodin-2 [K24066]
  LMNB1 (104019261): lamin-B1 [K07611]
  LBR (104019277): lamin-B receptor [K19532; EC 1.3.1.70]
  FHL2 (104019350): four and a half LIM domains protein 2 [K14380]
  MYL2 (104019401): myosin regulatory light chain 2, ventricular/cardiac muscle isoform [K10351]
  NID2 (104019484): nidogen-2 [K06826]
  PDLIM2 (104019546): PDZ and LIM domain protein 2 [K23353]
  DTNA (104019772): dystrobrevin alpha isoform X1 [K26998]
  DSG2 (104019806): LOW QUALITY PROTEIN: desmoglein-2 [K07597]
  NID1 (104019875): nidogen-1 [K06826]
  MYH7B (104019924): myosin-7B [K24220]
  MYL9 (104019952): myosin regulatory light polypeptide 9 isoform X1 [K12755]
  SNTA1 (104019979): alpha-1-syntrophin [K24063]
  DMD (104020090): dystrophin [K10366]
  VCL (104020126): vinculin [K05700]
  PKP2 (104020258): plakophilin-2 [K12642]
  CKM (104020266): creatine kinase M-type [K27382; EC 2.7.3.2]
  THBS1 (104020294): thrombospondin-1 [K16857]
  CAPN3 (104020344): calpain-3 [K08573; EC 3.4.22.54]
  SPTBN5 (104020349): spectrin beta chain, non-erythrocytic 5 [K06115]
  MYBPC3 (104020386): myosin-binding protein C, cardiac-type [K12568]
  THBS3 (104020504): thrombospondin-3 [K04659]
  SGCZ (104020785): zeta-sarcoglycan [K27062]
  SGCB (104020811): beta-sarcoglycan [K12566]
  SPTBN4 (104020920): spectrin beta chain, non-erythrocytic 4-like [K06115]
  PDLIM5 (104021196): PDZ and LIM domain protein 5 [K19867]
  PDLIM3 (104021295): PDZ and LIM domain protein 3 isoform X1 [K23353]
  DAAM2 (104021503): disheveled-associated activator of morphogenesis 2 [K04512]
  MYH9 (104021572): myosin-9 [K10352]
  SUN2 (104021616): SUN domain-containing protein 2 [K19347]
  MYL3 (104021723): myosin light chain 3 [K12749]
  XIRP1 (104021756): xin actin-binding repeat-containing protein 1 [K27381]
  OBSCN (104021764): LOW QUALITY PROTEIN: obscurin [K17531; EC 2.7.11.1]
  DSP (104021830): desmoplakin [K10381]
  COL9A1 (104021992): collagen alpha-1(IX) chain [K08131]
  FBLN2 (104022168): fibulin-2 [K17307]
  ITGB1 (104022255): integrin beta-1 [K05719]
  NRAP (104022337): nebulin-related-anchoring protein [K24421]
  SPTBN1 (104022409): spectrin beta chain, non-erythrocytic 1 isoform X1 [K06115]
  COL27A1 (104022500): collagen alpha-1(XXVII) chain [K19721]
  FBN2 (104022591): fibrillin-2 isoform X1 [K23342]
  MYL7 (104022604): myosin regulatory light chain 2, atrial isoform [K12754]
  TMOD1 (104022642): tropomodulin-1 [K10370]
  ITGB4 (104022852): integrin beta-4 [K06525]
  LMNB2 (104022913): lamin-B2 [K07611]
  DAG1 (104022927): LOW QUALITY PROTEIN: dystroglycan [K06265]
  ACTG2 (104022980): LOW QUALITY PROTEIN: actin, gamma-enteric smooth muscle [K12315]
  VCAN (104022993): versican core protein isoform X1 [K06793]
  SGCG (104023034): gamma-sarcoglycan [K12564]
  SPTAN1 (104023144): spectrin alpha chain, non-erythrocytic 1 isoform X1 [K06114]
  COL5A1 (104023201): collagen alpha-1(V) chain [K19721]
  COL4A5 (104023605): collagen alpha-5(IV) chain [K06237]
  COL4A6 (104023616): collagen alpha-6(IV) chain [K06237]

## Related pathways
  ECM-receptor interaction; Motor proteins
